Upstream protein: SFRP2
Organism: Homo sapiens
Modification: phosphorylation
Evidence: text mining, prediction, high-throughput screens or automatic expansion of pathway diagrams; not curated as such by hand; the effect may be indirect
Protein name: Secreted frizzled-related protein 2

Proteins and sites reported downstream:
GSK3B: Ser9 [REACH; PMID 26763443]